# Exopolysaccharide biosynthesis - Candidatus Njordibacter sp. Uisw_002
KEGG pathway njo00543
Organism: Candidatus Njordibacter sp. Uisw_002 (Prokaryotes > Bacteria > other Gammaproteobacteria > Njordibacter)
Derived from the reference map by orthology, which does not show that the pathway is active here.
Only part of this genome's gene assignments is listed here.
Class: Metabolism > Glycan biosynthesis and metabolism

Extracellular polysaccharides or exopolysaccharides (EPS) are diverse macromolecules synthesized by microorganisms and secreted into the surrounding environment. Major parts of biofilms for bacterial communities are formed by exopolysaccharides, such as colonic acid, alginate, Psl polysaccharide, poly-N-acetyl-glucosamine and vibrio polysaccharide. Other examples of EPSs include amylovoran and stewartan in plant-pathogenic bacteria, as well as industrially used xanthan.

Genes:
* cysE (ABXT42_10175): (GenBank) serine O-acetyltransferase [K00640; EC 2.3.1.30]
* ABXT42_08585: hypothetical protein [K02851; EC 2.7.8.33, 2.7.8.35]
